# Selenocompound metabolism - Streptomyces noursei ZPM
KEGG pathway sall00450
Organism: Streptomyces noursei ZPM (Prokaryotes > Bacteria > Actinomycetota > Streptomyces)
Derived from the reference map by orthology, which does not show that the pathway is active here.
Class: Metabolism > Metabolism of other amino acids

[Reactions]
  L-Selenocysteine => L-Alanine + Hydrogen selenide. L-Selenocysteine + Reduced acceptor <=> Hydrogen selenide + L-Alanine + Acceptor (R03599, EC 4.4.1.16). Catalysed by cysteine desulfurase / selenocysteine lyase: SAZ_13330, SAZ_31860, SAZ_38750.
  Selenate => Adenylyl selenate. ATP + Selenate <=> Diphosphate + Adenylyl selenate (R04929, EC 2.7.7.4). Catalysed by sulfate adenylyltransferase subunit 1: SAZ_31620; sulfate adenylyltransferase subunit 2: SAZ_31625.
  Se-Methyl-L-selenocysteine => Methaneselenol. Se-Methyl-L-selenocysteine + H2O <=> Pyruvate + Ammonia + Methaneselenol (R09366, EC 4.4.1.1). Catalysed by cystathionine gamma-lyase: SAZ_22690.
  L-Selenocysteine => L-Selenocystathionine. O-Phosphorylhomoserine + L-Selenocysteine <=> L-Selenocystathionine + Orthophosphate (R04944, EC 2.5.1.48). Catalysed by cystathionine gamma-synthase: SAZ_27355.
  Selenohomocysteine => L-Selenomethionine. Selenohomocysteine + 5-Methyltetrahydropteroyltri-L-glutamate <=> L-Selenomethionine + Tetrahydropteroyltri-L-glutamate (R09365, EC 2.1.1.13, 2.1.1.14). Catalysed by 5-methyltetrahydrofolate--homocysteine methyltransferase: SAZ_11200, SAZ_11210, SAZ_39280; 5-methyltetrahydropteroyltriglutamate--homocysteine methyltransferase: SAZ_06905.
  L-Selenomethionine => Methaneselenol. L-Selenomethionine + H2O <=> Methaneselenol + Ammonia + 2-Oxobutanoate (R04770, EC 4.4.1.1). Catalysed by cystathionine gamma-lyase: SAZ_22690.
  L-Selenomethionine => Selenomethionyl-tRNA(Met). ATP + L-Selenomethionine + tRNA(Met) <=> AMP + Diphosphate + Selenomethionyl-tRNA(Met) (R04773, EC 6.1.1.10). Catalysed by methionyl-tRNA synthetase: SAZ_21965.
  L-Selenocysteine => L-Selenocystathionine. O-Succinyl-L-homoserine + L-Selenocysteine <=> L-Selenocystathionine + Succinate (R04946, EC 2.5.1.48). Catalysed by cystathionine gamma-synthase: SAZ_27355.
  Selenate => Selenite. Selenite + H2O + Ferricytochrome c <=> Selenate + Ferrocytochrome c (R07229, EC 1.97.1.9). Catalysed by putative selenate reductase molybdopterin-binding subunit: SAZ_06960, SAZ_08080.
  Selenite => Hydrogen selenide. Hydrogen selenide + 3 NADP+ + 3 H2O <=> Selenite + 3 NADPH + 5 H+ (R03596, EC 1.8.1.9). Catalysed by thioredoxin reductase (NADPH): SAZ_05370, SAZ_22495, SAZ_39555.
  Methylselenic acid => Methaneselenol. 2 NADPH + 2 H+ + Methylselenic acid <=> 2 NADP+ + 2 H2O + Methaneselenol (R09372, EC 1.8.1.9). Catalysed by thioredoxin reductase (NADPH): SAZ_05370, SAZ_22495, SAZ_39555.

[Compounds on the reference map, across all species]
Protein; L-Alanine; Hydrogen selenide; Dimethyl selenide; Selenophosphoric acid; L-Selenomethionine; Selenomethionyl-tRNA(Met); Selenite; Adenylyl selenate; L-Selenocysteine; Se-Methyl-L-selenocysteine; Se-Methylselenomethionine; gamma-Glutamyl-Se-methylselenocysteine; Selenate; Selenohomocysteine; L-Selenocystathionine; Methaneselenol; L-Seryl-tRNA(Sec); L-Selenocysteinyl-tRNA(Sec); O-Phosphoseryl-tRNA(Sec); Selenodiglutathione; Glutathioselenol; Trimethylselenonium; 1-Methylseleno-N-acetyl-D-galactosamine; Methylselenic acid; Methylselenopyruvate; Methylselenocysteine Se-oxide
